Inorganic Ion Transport and Metabolism in Streptomyces caatingaensis CMAA 1322
Subsystem of EMBL GEMs Streptomyces caatingaensis CMAA 1322, a genome-scale metabolic model of Streptomyces caatingaensis CMAA 1322. It holds 28 reactions and 18 genes.
The model file names no subsystems; reactions are grouped by the subsystem or pathway that their identifiers have in BiGG, VMH, KEGG or MetaCyc, so a group may be only a fragment of its pathway.

1. Arsenate reductase, EC 1.20.4.1
   Arsenate + 2 Reduced glutathione -> Arsenite + Oxidized glutathione + H2O  (cytosol)
   Genes: WP_049714713.1

2. Chloride transport out via proton antiport (2:1) (periplasm)
   H+ [cytosol] + 2 Chloride [periplasm] -> 2 Chloride [cytosol] + H+ [periplasm]

3. Cobalt (Co+2) transport out via proton antiport (periplasm)
   Co2+ [cytosol] + H+ [periplasm] -> H+ [cytosol] + Co2+ [periplasm]
   Genes: WP_049714382.1

4. Glycosyl transferase
   Enterochelin + UDPglucose -> H+ + UDP + Enterobactin monoglycosylated  (cytosol)
   Genes: WP_049716017.1

5. Glycosyl transferase
   UDPglucose + Enterobactin monoglycosylated -> H+ + UDP + Salmochelin-S4  (cytosol)
   Genes: WP_049716017.1

6. FMNH2-dependent monooxygenase, EC 1.14.14.5
   Reduced FMN + Isethionic acid + O2 -> FMN + Glycolaldehyde + H+ + H2O + Sulfite  (cytosol)
   Genes: WP_078870972.1 or WP_078871573.1

7. FMNH2-dependent monooxygenase (methanesulfonate), EC 1.14.14.5
   Reduced FMN + Methanesulfonate + O2 -> Formaldehyde + FMN + H+ + H2O + Sulfite  (cytosol)
   Genes: WP_078870972.1 or WP_078871573.1

8. FMNH2-dependent monooxygenase (ethanesulfonate)
   Ethanesulfonate + Reduced FMN + O2 -> Acetaldehyde + FMN + H+ + H2O + Sulfite  (cytosol)
   Genes: WP_078870972.1 or WP_078871573.1

9. FMNH2-dependent monooxygenase (butanesulfonate), EC 1.14.14.5
   Butanesulfonate + Reduced FMN + O2 -> Butanal + FMN + H+ + H2O + Sulfite  (cytosol)
   Genes: WP_078870972.1 or WP_078871573.1

10. FMNH2-dependent monooxygenase (sulfoacetate)
   Reduced FMN + O2 + Sulfoacetate -> FMN + Glyoxylate + H+ + H2O + Sulfite  (cytosol)
   Genes: WP_078870972.1 or WP_078871573.1

11. Iron (II) transport via ABC system (periplasm)
   ATP [cytosol] + H2O [cytosol] + Fe2+ [periplasm] -> ADP [cytosol] + Fe2+ [cytosol] + H+ [cytosol] + Phosphate [cytosol]
   Genes: WP_049719152.1

12. Enterochelin transport (secretion periplasm)
   Enterochelin [periplasm] + H+ [periplasm] -> H+ [cytosol] + Enterochelin [extracellular space]
   Genes: WP_049716411.1

13. Magnesium (Mg+2) ABC transporter (ubtake, periplasm), EC 3.6.3.2
   ATP [cytosol] + H2O [cytosol] + Magnesium [periplasm] -> ADP [cytosol] + H+ [cytosol] + Magnesium [cytosol] + Phosphate [cytosol]
   Genes: WP_049714107.1 or WP_049716526.1 or WP_053161020.1 or WP_078871315.1

14. Manganese (Mn+2) transport out via proton antiport (periplasm)
   Mn2+ [cytosol] + H+ [periplasm] -> H+ [cytosol] + Mn2+ [periplasm]
   Genes: WP_049714382.1

15. Sodium proton antiporter (H:NA is 2) (periplasm)
   Sodium [cytosol] + 2 H+ [periplasm] -> 2 H+ [cytosol] + Sodium [periplasm]
   Genes: WP_049718965.1

16. Sodium transport out via proton antiport (cytoplasm to periplasm)
   Sodium [cytosol] + H+ [periplasm] -> H+ [cytosol] + Sodium [periplasm]
   Genes: WP_049715632.1 or WP_078871031.1 or WP_078871577.1

17. Ammonia reversible transport (periplasm)
   Ammonium [periplasm] <-> Ammonium [cytosol]
   Genes: none (spontaneous)

18. O2 transport via diffusion (periplasm)
   O2 [periplasm] <-> O2 [cytosol]
   Genes: none (spontaneous)

19. Phosphate reversible transport via symport (periplasm)
   H+ [periplasm] + Phosphate [periplasm] <-> H+ [cytosol] + Phosphate [cytosol]
   Genes: WP_049716408.1

20. Salmochelin S4 transport secretion periplasm
   H+ [periplasm] + Salmochelin-S4 [periplasm] -> H+ [cytosol] + Salmochelin-S4 [extracellular space]

21. Sulfate transport in via proton symport (periplasm to cytoplasm)
   H+ [periplasm] + Sulfate [periplasm] -> H+ [cytosol] + Sulfate [cytosol]

22. Zinc (Zn+2) transport out via proton antiport (periplasm)
   Zinc [cytosol] + H+ [periplasm] -> H+ [cytosol] + Zinc [periplasm]
   Genes: WP_049714382.1

23. Cadmium (Cd+2) transport out via proton antiport (periplasm)
   Cadmium [cytosol] + H+ [periplasm] -> H+ [cytosol] + Cadmium [periplasm]
   Genes: WP_049714382.1

24. Cadmium (+2) transport in via permease (no H+)
   Cadmium [periplasm] -> Cadmium [cytosol]

25. Potassium transport in via proton symport (periplasm)
   H+ [periplasm] + Potassium [periplasm] -> H+ [cytosol] + Potassium [cytosol]
   Genes: WP_049717091.1 or WP_049717100.1

26. Potassium transport out via proton antiport (periplasm)
   Potassium [cytosol] + H+ [periplasm] -> H+ [cytosol] + Potassium [periplasm]
   Genes: WP_049715632.1

27. Nickle (Ni+2) transport out via proton antiport (periplasm)
   Nickel [cytosol] + H+ [periplasm] -> H+ [cytosol] + Nickel [periplasm]
   Genes: WP_049714382.1

28. Nickel transport via ABC system (uptake, periplasm), EC 3.6.3.24
   ATP [cytosol] + H2O [cytosol] + Nickel [periplasm] -> ADP [cytosol] + H+ [cytosol] + Nickel [cytosol] + Phosphate [cytosol]
   Genes: WP_053161020.1 or WP_078871315.1

Genes: WP_049714713.1, WP_049714382.1, WP_049716017.1, WP_078870972.1, WP_078871573.1, WP_049719152.1, WP_049716411.1, WP_049717091.1, WP_049717100.1, WP_049715632.1, WP_049714107.1, WP_049716526.1, WP_053161020.1, WP_078871315.1, WP_049718965.1, WP_078871031.1, WP_078871577.1, WP_049716408.1